Pathway: Glyoxylate and dicarboxylate metabolism - Streptomyces peucetius subsp. caesius
KEGG pathway speu00630
Organism: Streptomyces peucetius subsp. caesius (Prokaryotes > Bacteria > Actinomycetota > Streptomyces)
The steps and any description are KEGG's general ones. This genome's genes are matched to them by orthology.
Class: Metabolism > Carbohydrate metabolism

[Propanoyl-CoA metabolism, propanoyl-CoA => succinyl-CoA (module M00741, complete in this genome)]
(1) Propanoyl-CoA => (S)-Methylmalonyl-CoA. ATP + Propanoyl-CoA + HCO3- <=> ADP + Orthophosphate + (S)-Methylmalonyl-CoA (R01859, EC 6.4.1.3). Catalysed by propionyl-CoA carboxylase beta subunit: CGZ69_34520; acetyl-CoA/propionyl-CoA/long-chain acyl-CoA carboxylase, biotin carboxylase, biotin carboxyl carrier protein: CGZ69_22195; propionyl-CoA/long-chain acyl-CoA carboxylase carboxyl transferase subunit: CGZ69_22230; acyl-CoA carboxylase epsilon subunit: CGZ69_22225.
(2) (S)-Methylmalonyl-CoA => (R)-Methylmalonyl-CoA. (R)-Methylmalonyl-CoA <=> (S)-Methylmalonyl-CoA (R02765, EC 5.1.99.1). Catalysed by methylmalonyl-CoA/ethylmalonyl-CoA epimerase: mce (CGZ69_24840).
(3) (R)-Methylmalonyl-CoA <=> Succinyl-CoA (R00833, EC 5.4.99.2). Catalysed by methylmalonyl-CoA mutase: CGZ69_02785, CGZ69_02790; methylmalonyl-CoA mutase, N-terminal domain: CGZ69_21990.

[Ethylmalonyl pathway (module M00373, partly present)]
(1) Acetyl-CoA => Acetoacetyl-CoA. 2 Acetyl-CoA <=> CoA + Acetoacetyl-CoA (R00238, EC 2.3.1.9). Catalysed by acetyl-CoA C-acetyltransferase: CGZ69_02425, CGZ69_13965, CGZ69_24845, CGZ69_31290, CGZ69_31650.
(2) Acetoacetyl-CoA => (R)-3-Hydroxybutanoyl-CoA. (R)-3-Hydroxybutanoyl-CoA + NADP+ <=> Acetoacetyl-CoA + NADPH + H+ (R01977, EC 1.1.1.36). Catalysed by acetoacetyl-CoA reductase: CGZ69_15130.
(3) (R)-3-Hydroxybutanoyl-CoA => Crotonoyl-CoA. Reaction R03027. No gene is listed for this step.
(4) Crotonoyl-CoA => (2S)-Ethylmalonyl-CoA. (2S)-Ethylmalonyl-CoA + NADP+ <=> Crotonoyl-CoA + CO2 + NADPH + H+ (R09291, EC 1.3.1.85). Catalysed by crotonyl-CoA carboxylase/reductase: ccrA (CGZ69_08265), ccrA (CGZ69_28875).
(5) (2S)-Ethylmalonyl-CoA <=> (2R)-Ethylmalonyl-CoA (R09979, EC 5.1.99.1). Catalysed by methylmalonyl-CoA/ethylmalonyl-CoA epimerase: mce.
(6) (2R)-Ethylmalonyl-CoA <=> (2S)-Methylsuccinyl-CoA (R09292, EC 5.4.99.63). Catalysed by ethylmalonyl-CoA mutase: CGZ69_30575.
(7) (2S)-Methylsuccinyl-CoA => 2-Methylfumaryl-CoA. Reaction R09293. No gene is listed for this step.
(8) 2-Methylfumaryl-CoA => L-erythro-3-Methylmalyl-CoA. Reaction R05076. No gene is listed for this step.
(9) L-erythro-3-Methylmalyl-CoA => Propanoyl-CoA + Glyoxylate. Reaction R00934. No gene is listed for this step.
(10) Glyoxylate <=> L-Malyl-CoA. Reaction R00473. No gene is listed for this step.
(11) L-Malyl-CoA => (S)-Malate. Reaction R10612. No gene is listed for this step.
(12) From the product of step 9: Propanoyl-CoA => (S)-Methylmalonyl-CoA. Reaction R01859 (CGZ69_34520, CGZ69_22195, CGZ69_22230, CGZ69_22225), as in step 1 of module M00741.
(13) (S)-Methylmalonyl-CoA => (R)-Methylmalonyl-CoA. Reaction R02765 (mce), as in step 2 of module M00741.
(14) (R)-Methylmalonyl-CoA => Succinyl-CoA. Reaction R00833 (CGZ69_02785, CGZ69_02790, CGZ69_21990), as in step 3 of module M00741.

[Glyoxylate cycle (module M00012, partly present)]
(1) Acetyl-CoA + Oxaloacetate <=> Citrate. Citrate + CoA <=> Acetyl-CoA + H2O + Oxaloacetate (R00351, EC 2.3.3.1). Catalysed by citrate synthase: CGZ69_12395, CGZ69_15690.
(2) Citrate <=> cis-Aconitate. Citrate <=> cis-Aconitate + H2O (R01325, EC 4.2.1.3). Catalysed by aconitate hydratase A / 2-methylisocitrate dehydratase: acnA (CGZ69_01210), acnA (CGZ69_28665).
(3) cis-Aconitate <=> Isocitrate. Isocitrate <=> cis-Aconitate + H2O (R01900, EC 4.2.1.3). Catalysed by aconitate hydratase A / 2-methylisocitrate dehydratase: acnA.
(4) Isocitrate => Glyoxylate. Reaction R00479. No gene is listed for this step.
(5) Acetyl-CoA + Glyoxylate <=> (S)-Malate. (S)-Malate + CoA <=> Acetyl-CoA + H2O + Glyoxylate (R00472, EC 2.3.3.9). Catalysed by malate synthase: CGZ69_30140.
(6) (S)-Malate <=> Oxaloacetate. (S)-Malate + NAD+ <=> Oxaloacetate + NADH + H+ (R00342, EC 1.1.1.37). Catalysed by malate dehydrogenase: CGZ69_21645.

[Further reactions]
  2-Phosphoglycolate => Glycolate. 2-Phosphoglycolate + H2O <=> Glycolate + Orthophosphate (R01334, EC 3.1.3.18). Catalysed by phosphoglycolate phosphatase: CGZ69_16025.
  Glycolate + Oxygen <=> Glyoxylate + Hydrogen peroxide (R00475, EC 1.1.3.15). Catalysed by glycolate dehydrogenase FAD-linked subunit: CGZ69_13165.
  Hydrogen peroxide => Oxygen. 2 Hydrogen peroxide <=> Oxygen + 2 H2O (R00009, EC 1.11.1.6). Catalysed by catalase: CGZ69_23565, CGZ69_29695.
  Glycine => L-Serine. 5,10-Methylenetetrahydrofolate + Glycine + H2O <=> Tetrahydrofolate + L-Serine (R00945, EC 2.1.2.1). Catalysed by glycine hydroxymethyltransferase: glyA (CGZ69_21730), CGZ69_24675, CGZ69_25340.
  Glycine => Ammonia. Glycine + Tetrahydrofolate + NAD+ <=> 5,10-Methylenetetrahydrofolate + Ammonia + CO2 + NADH + H+ (R01221, EC 1.4.1.27). Catalysed by glycine cleavage system P protein (glycine dehydrogenase): gcvP (CGZ69_05330); dihydrolipoyl dehydrogenase: lpdA (CGZ69_09445), lpdA (CGZ69_32300); glycine cleavage system T protein (aminomethyltransferase): gcvT (CGZ69_25350); glycine cleavage system H protein: gcvH (CGZ69_25345).
  Glyoxylate => 2-Hydroxy-3-oxopropanoate. 2 Glyoxylate <=> 2-Hydroxy-3-oxopropanoate + CO2 (R00013, EC 4.1.1.47). Catalysed by tartronate-semialdehyde synthase: gcl (CGZ69_29685).
  Formate <=> CO2. Formate + NAD+ <=> H+ + CO2 + NADH (R00519, EC 1.17.1.9). Catalysed by formate dehydrogenase subunit gamma: CGZ69_06945.
  2-Oxoglutarate + Glyoxylate => 2-Hydroxy-3-oxoadipate. 2-Hydroxy-3-oxoadipate + CO2 <=> 2-Oxoglutarate + Glyoxylate (R00474, EC 2.2.1.5). Catalysed by multifunctional 2-oxoglutarate metabolism enzyme: CGZ69_23875.
  Glycolate => Glyoxylate. Glycolate + Acceptor <=> Glyoxylate + Reduced acceptor (R00476, EC 1.1.99.14). Catalysed by glycolate dehydrogenase FAD-linked subunit: CGZ69_13165.
  L-Glutamate => L-Glutamine. ATP + L-Glutamate + Ammonia <=> ADP + Orthophosphate + L-Glutamine (R00253, EC 6.3.1.2). Catalysed by glutamine synthetase: glnA (CGZ69_09535), CGZ69_09575, CGZ69_09675, CGZ69_32345.
  Hydroxypyruvate <=> 2-Hydroxy-3-oxopropanoate (R01394, EC 5.3.1.22). Catalysed by hydroxypyruvate isomerase: CGZ69_29705.
  D-Glycerate <=> 2-Hydroxy-3-oxopropanoate. D-Glycerate + NAD+ <=> 2-Hydroxy-3-oxopropanoate + NADH + H+ (R01745, EC 1.1.1.60). Catalysed by 2-hydroxy-3-oxopropionate reductase: CGZ69_29700.
  D-Glycerate <=> 2-Hydroxy-3-oxopropanoate. D-Glycerate + NADP+ <=> 2-Hydroxy-3-oxopropanoate + NADPH + H+ (R01747, EC 1.1.1.60). Catalysed by 2-hydroxy-3-oxopropionate reductase: CGZ69_29700.
  D-Glycerate => 2-Phospho-D-glycerate. D-Glycerate + ATP <=> 2-Phospho-D-glycerate + ADP (R08572, EC 2.7.1.165). Catalysed by glycerate 2-kinase: CGZ69_30480.
  Acetate => Acetyl-CoA. ATP + Acetate + CoA <=> AMP + Diphosphate + Acetyl-CoA (R00235, EC 6.2.1.1). Catalysed by acetyl-CoA synthetase: acs (CGZ69_19505).
  4-Hydroxy-2-oxoglutarate <=> Pyruvate + Glyoxylate (R00470, EC 4.1.3.42). Catalysed by 2-dehydro-3-deoxyphosphogluconate aldolase / (4S)-4-hydroxy-2-oxoglutarate aldolase: CGZ69_10295.
  N-Formylderivatives => Formate. 10-Formyltetrahydrofolate + H2O <=> Formate + Tetrahydrofolate (R00944, EC 3.5.1.10). Catalysed by formyltetrahydrofolate deformylase: purU (CGZ69_15620).

[Modules complete in this genome]
  Propanoyl-CoA metabolism, propanoyl-CoA => succinyl-CoA (M00741)
  Glycine cleavage system (M00621)
